Pathway: Phenylalanine, tyrosine and tryptophan biosynthesis - Ectopseudomonas mendocina ymp
KEGG pathway pmy00400
Organism: Ectopseudomonas mendocina ymp (Prokaryotes > Bacteria > other Gammaproteobacteria > Ectopseudomonas)
Derived from the reference map by orthology, which does not show that the pathway is active here.
Class: Metabolism > Amino acid metabolism

[Shikimate pathway, phosphoenolpyruvate + erythrose-4P => chorismate (module M00022, complete in this genome)]
1. Phosphoenolpyruvate + D-Erythrose 4-phosphate => 2-Dehydro-3-deoxy-D-arabino-heptonate 7-phosphate. Phosphoenolpyruvate + D-Erythrose 4-phosphate + H2O <=> 2-Dehydro-3-deoxy-D-arabino-heptonate 7-phosphate + Orthophosphate (R01826, EC 2.5.1.54). Catalysed by 3-deoxy-7-phosphoheptulonate synthase: Pmen_2140, Pmen_2552, Pmen_2961.
2. 2-Dehydro-3-deoxy-D-arabino-heptonate 7-phosphate => 3-Dehydroquinate. 2-Dehydro-3-deoxy-D-arabino-heptonate 7-phosphate <=> 3-Dehydroquinate + Orthophosphate (R03083, EC 4.2.3.4). Catalysed by 3-dehydroquinate synthase: Pmen_0548.
3. 3-Dehydroquinate <=> 3-Dehydroshikimate. 3-Dehydroquinate <=> 3-Dehydroshikimate + H2O (R03084, EC 4.2.1.10). Catalysed by 3-dehydroquinate dehydratase II: Pmen_0715.
4. 3-Dehydroshikimate <=> Shikimate. Shikimate + NADP+ <=> 3-Dehydroshikimate + NADPH + H+ (R02413, EC 1.1.1.25). Catalysed by shikimate dehydrogenase: Pmen_0061.
5. Shikimate => Shikimate 3-phosphate. ATP + Shikimate <=> ADP + Shikimate 3-phosphate (R02412, EC 2.7.1.71). Catalysed by shikimate kinase: Pmen_0547.
6. Shikimate 3-phosphate <=> 5-O-(1-Carboxyvinyl)-3-phosphoshikimate. Phosphoenolpyruvate + Shikimate 3-phosphate <=> Orthophosphate + 5-O-(1-Carboxyvinyl)-3-phosphoshikimate (R03460, EC 2.5.1.19). Catalysed by cyclohexadieny/prephenate dehydrogenase / 3-phosphoshikimate 1-carboxyvinyltransferase: Pmen_1852.
7. 5-O-(1-Carboxyvinyl)-3-phosphoshikimate => Chorismate. 5-O-(1-Carboxyvinyl)-3-phosphoshikimate <=> Chorismate + Orthophosphate (R01714, EC 4.2.3.5). Catalysed by chorismate synthase: Pmen_1882.

[Tryptophan biosynthesis, chorismate => tryptophan (module M00023, complete in this genome)]
1. Chorismate => Anthranilate. Chorismate + Ammonia <=> Anthranilate + Pyruvate + H2O (R00985, EC 4.1.3.27). Catalysed by anthranilate synthase component I: Pmen_3997; anthranilate synthase component II: Pmen_3946. Alternatively: Chorismate + L-Glutamine <=> Anthranilate + Pyruvate + L-Glutamate (R00986, EC 4.1.3.27). Catalysed by anthranilate synthase component I: Pmen_3997; anthranilate synthase component II: Pmen_3946.
2. Anthranilate <=> N-(5-Phospho-D-ribosyl)anthranilate. N-(5-Phospho-D-ribosyl)anthranilate + Diphosphate <=> Anthranilate + 5-Phospho-alpha-D-ribose 1-diphosphate (R01073, EC 2.4.2.18). Catalysed by anthranilate phosphoribosyltransferase: Pmen_3945.
3. N-(5-Phospho-D-ribosyl)anthranilate <=> 1-(2-Carboxyphenylamino)-1-deoxy-D-ribulose 5-phosphate (R03509, EC 5.3.1.24). Catalysed by phosphoribosylanthranilate isomerase: Pmen_2716.
4. 1-(2-Carboxyphenylamino)-1-deoxy-D-ribulose 5-phosphate <=> Indoleglycerol phosphate. 1-(2-Carboxyphenylamino)-1-deoxy-D-ribulose 5-phosphate <=> Indoleglycerol phosphate + CO2 + H2O (R03508, EC 4.1.1.48). Catalysed by indole-3-glycerol phosphate synthase: Pmen_3944.
5. Indoleglycerol phosphate <=> L-Tryptophan. L-Serine + Indoleglycerol phosphate <=> L-Tryptophan + D-Glyceraldehyde 3-phosphate + H2O (R02722, EC 4.2.1.20). Catalysed by tryptophan synthase alpha chain: Pmen_0070; tryptophan synthase beta chain: Pmen_0071.

[Phenylalanine biosynthesis, chorismate => phenylpyruvate => phenylalanine (module M00024, complete in this genome)]
1. Chorismate <=> Prephenate (R01715, EC 5.4.99.5). Catalysed by chorismate mutase / prephenate dehydratase: Pmen_1850.
2. Prephenate => Phenylpyruvate. Prephenate <=> Phenylpyruvate + H2O + CO2 (R01373, EC 4.2.1.51). Catalysed by chorismate mutase / prephenate dehydratase: Pmen_1850.
3. Phenylpyruvate <=> L-Phenylalanine. L-Phenylalanine + 2-Oxoglutarate <=> Phenylpyruvate + L-Glutamate (R00694, EC 2.6.1.1, 2.6.1.57, 2.6.1.9). Catalysed by aspartate aminotransferase: Pmen_3114; histidinol-phosphate aminotransferase: Pmen_0885, Pmen_1851; aromatic-amino-acid transaminase: Pmen_2738.

[Tyrosine biosynthesis, chorismate => arogenate => tyrosine (module M00040, complete in this genome)]
1. Chorismate <=> Prephenate. Reaction R01715 (Pmen_1850), as in step 1 of module M00024.
2. Prephenate => L-Arogenate. Oxaloacetate + L-Arogenate <=> L-Aspartate + Prephenate (R01731, EC 2.6.1.57). Catalysed by aromatic-amino-acid transaminase: Pmen_2738.
3. L-Arogenate => L-Tyrosine. L-Arogenate + NAD+ <=> L-Tyrosine + CO2 + NADH + H+ (R00732, EC 1.3.1.43). Catalysed by cyclohexadieny/prephenate dehydrogenase / 3-phosphoshikimate 1-carboxyvinyltransferase: Pmen_1852.

[Tyrosine biosynthesis, chorismate => HPP => tyrosine (module M00025, partly present)]
1. Chorismate <=> Prephenate. Reaction R01715 (Pmen_1850), as in step 1 of module M00024.
2. Prephenate <=> 3-(4-Hydroxyphenyl)pyruvate. Prephenate + NAD+ <=> 3-(4-Hydroxyphenyl)pyruvate + CO2 + NADH + H+ (R01728, EC 1.3.1.12). Catalysed by cyclohexadieny/prephenate dehydrogenase / 3-phosphoshikimate 1-carboxyvinyltransferase: Pmen_1852.
3. 3-(4-Hydroxyphenyl)pyruvate <=> L-Tyrosine. L-Tyrosine + 2-Oxoglutarate <=> 3-(4-Hydroxyphenyl)pyruvate + L-Glutamate (R00734, EC 2.6.1.1, 2.6.1.57, 2.6.1.9). Catalysed by aspartate aminotransferase: Pmen_3114; histidinol-phosphate aminotransferase: Pmen_0885, Pmen_1851; aromatic-amino-acid transaminase: Pmen_2738.

[Further reactions]
- L-Arogenate => L-Phenylalanine. L-Arogenate <=> L-Phenylalanine + H2O + CO2 (R00691, EC 4.2.1.51). Catalysed by chorismate mutase / prephenate dehydratase: Pmen_1850.
- Indoleglycerol phosphate <=> Indole. Indoleglycerol phosphate <=> Indole + D-Glyceraldehyde 3-phosphate (R02340, EC 4.2.1.20). Catalysed by tryptophan synthase alpha chain: Pmen_0070; tryptophan synthase beta chain: Pmen_0071.
- Indole => L-Tryptophan. L-Serine + Indole <=> L-Tryptophan + H2O (R00674, EC 4.2.1.20). Catalysed by tryptophan synthase alpha chain: Pmen_0070; tryptophan synthase beta chain: Pmen_0071.
- L-Phenylalanine => L-Tyrosine. Tetrahydrobiopterin + L-Phenylalanine + Oxygen <=> Dihydrobiopterin + L-Tyrosine + H2O (R01795, EC 1.14.16.1). Catalysed by phenylalanine-4-hydroxylase: Pmen_3112.

[Modules complete in this genome]
- Shikimate pathway, phosphoenolpyruvate + erythrose-4P => chorismate (M00022)
- Tryptophan biosynthesis, chorismate => tryptophan (M00023)
- Phenylalanine biosynthesis, chorismate => phenylpyruvate => phenylalanine (M00024)
- Tyrosine biosynthesis, chorismate => arogenate => tyrosine (M00040)
